A KEGG organism pathway
Organism: Marinovum algicola (Prokaryotes > Bacteria > Alphaproteobacteria > Marinovum)
Projected from a reference pathway through KEGG orthologs, so not all of it need apply to this organism.

## Reaction sequence 1 (genes listed for only part of it)
1. L-Glutamate => 4-Aminobutanoate. Reaction R00261. No gene is listed for this step.
2. 4-Aminobutanoate <=> Succinate semialdehyde. 4-Aminobutanoate + 2-Oxoglutarate <=> Succinate semialdehyde + L-Glutamate (R01648, EC 2.6.1.19). Catalysed by 4-aminobutyrate aminotransferase / (S)-3-amino-2-methylpropionate transaminase / 5-aminovalerate transaminase: MALG_01141.
3. Succinate semialdehyde => Succinate. Succinate semialdehyde + NAD+ + H2O <=> Succinate + NADH + H+ (R00713, EC 1.2.1.16). Catalysed by succinate-semialdehyde dehydrogenase / glutarate-semialdehyde dehydrogenase: MALG_04329, MALG_04567, MALG_01138, MALG_00951, MALG_02604. Alternatively: Succinate semialdehyde + NADP+ + H2O <=> Succinate + NADPH + H+ (R00714, EC 1.2.1.16, 1.2.1.79). Catalysed by succinate-semialdehyde dehydrogenase / glutarate-semialdehyde dehydrogenase: MALG_04329, MALG_04567, MALG_01138, MALG_00951, MALG_02604.

## Further reactions
- L-Glutamate <=> Ammonia + 2-Oxoglutarate. L-Glutamate + NAD+ + H2O <=> 2-Oxoglutarate + Ammonia + NADH + H+ (R00243, EC 1.4.1.3). Catalysed by glutamate dehydrogenase (NAD(P)+): MALG_04033, MALG_02505.
- L-Glutamate <=> Ammonia + 2-Oxoglutarate. L-Glutamate + NADP+ + H2O <=> 2-Oxoglutarate + Ammonia + NADPH + H+ (R00248, EC 1.4.1.13, 1.4.1.3). Catalysed by glutamate dehydrogenase (NAD(P)+): MALG_04033, MALG_02505; glutamate synthase (NADPH) large chain: MALG_03225; glutamate synthase (NADPH) small chain: MALG_03226.
- L-Glutamine + 2-Oxoglutarate => L-Glutamate. 2 L-Glutamate + NADP+ <=> L-Glutamine + 2-Oxoglutarate + NADPH + H+ (R00114, EC 1.4.1.13). Catalysed by glutamate synthase (NADPH) large chain: MALG_03225; glutamate synthase (NADPH) small chain: MALG_03226.
- L-Glutamate => L-Glutamine. ATP + L-Glutamate + Ammonia <=> ADP + Orthophosphate + L-Glutamine (R00253, EC 6.3.1.2). Catalysed by glutamine synthetase: MALG_04399, MALG_02213, MALG_02215, MALG_01506.
- L-Glutamine => Ammonia + L-Glutamate. L-Glutamine + H2O <=> L-Glutamate + Ammonia (R00256, EC 3.5.1.2, 6.3.5.5). Catalysed by glutaminase: MALG_03391; carbamoyl-phosphate synthase large subunit: MALG_03229; carbamoyl-phosphate synthase small subunit: MALG_02166; phosphoribosylformylglycinamidine synthase subunit PurQ / glutaminase: MALG_01622.
- L-Glutamine => Carbamoyl phosphate. 2 ATP + L-Glutamine + HCO3- + H2O <=> 2 ADP + Orthophosphate + L-Glutamate + Carbamoyl phosphate (R00575, EC 6.3.5.5). Catalysed by carbamoyl-phosphate synthase large subunit: MALG_03229; carbamoyl-phosphate synthase small subunit: MALG_02166.
- L-Glutamine => D-Glucosamine 6-phosphate. L-Glutamine + D-Fructose 6-phosphate <=> L-Glutamate + D-Glucosamine 6-phosphate (R00768, EC 2.6.1.16). Catalysed by glutamine---fructose-6-phosphate transaminase (isomerizing): MALG_02382, MALG_04278, MALG_05087.
- L-Glutamine => 5-Phosphoribosylamine. 5-Phosphoribosylamine + Diphosphate + L-Glutamate <=> L-Glutamine + 5-Phospho-alpha-D-ribose 1-diphosphate + H2O (R01072, EC 2.4.2.14). Catalysed by amidophosphoribosyltransferase: MALG_02319.
- (S)-1-Pyrroline-5-carboxylate <=> L-Glutamate. (S)-1-Pyrroline-5-carboxylate + NAD+ + 2 H2O <=> L-Glutamate + NADH + H+ (R00707, EC 1.2.1.88). Catalysed by RHH-type transcriptional regulator, proline utilization regulon repressor / proline dehydrogenase / delta 1-pyrroline-5-carboxylate dehydrogenase: MALG_02895.
- (S)-1-Pyrroline-5-carboxylate <=> L-Glutamate. (S)-1-Pyrroline-5-carboxylate + NADP+ + 2 H2O <=> L-Glutamate + NADPH + H+ (R00708, EC 1.2.1.88). Catalysed by RHH-type transcriptional regulator, proline utilization regulon repressor / proline dehydrogenase / delta 1-pyrroline-5-carboxylate dehydrogenase: MALG_02895.
- Pyruvate => L-Alanine. L-Alanine + NAD+ + H2O <=> Pyruvate + Ammonia + NADH + H+ (R00396, EC 1.4.1.1). Catalysed by alanine dehydrogenase: MALG_03150.
- L-Alanine => Pyruvate. L-Alanine + Glyoxylate <=> Pyruvate + Glycine (R00369, EC 2.6.1.44). Catalysed by alanine-glyoxylate transaminase / serine-glyoxylate transaminase / serine-pyruvate transaminase: MALG_04361, MALG_04106, MALG_02902.
- L-Aspartate <=> Oxaloacetate. L-Aspartate + 2-Oxoglutarate <=> Oxaloacetate + L-Glutamate (R00355, EC 2.6.1.1). Catalysed by aspartate aminotransferase: MALG_00705, MALG_01872; aspartate aminotransferase: MALG_03110.
- L-Aspartate => Oxaloacetate. L-Aspartate + H2O + Oxygen <=> Oxaloacetate + Ammonia + Hydrogen peroxide (R00357, EC 1.4.3.16). Catalysed by L-aspartate oxidase: MALG_03672, MALG_00031.
- L-Aspartate <=> L-Asparagine. ATP + L-Aspartate + L-Glutamine + H2O <=> AMP + Diphosphate + L-Asparagine + L-Glutamate (R00578, EC 6.3.5.4). Catalysed by asparagine synthase (glutamine-hydrolysing): MALG_02574.
- L-Aspartate => N6-(1,2-Dicarboxyethyl)-AMP. GTP + IMP + L-Aspartate <=> GDP + Orthophosphate + N6-(1,2-Dicarboxyethyl)-AMP (R01135, EC 6.3.4.4). Catalysed by adenylosuccinate synthase: MALG_02202.
- N6-(1,2-Dicarboxyethyl)-AMP => Fumarate. N6-(1,2-Dicarboxyethyl)-AMP <=> Fumarate + AMP (R01083, EC 4.3.2.2). Catalysed by adenylosuccinate lyase: MALG_01339.
- L-Aspartate => N-Carbamoyl-L-aspartate. Carbamoyl phosphate + L-Aspartate <=> Orthophosphate + N-Carbamoyl-L-aspartate (R01397, EC 2.1.3.2). Catalysed by aspartate carbamoyltransferase catalytic subunit: MALG_00509.
- L-Aspartate => N-(L-Arginino)succinate. ATP + L-Citrulline + L-Aspartate <=> AMP + Diphosphate + N-(L-Arginino)succinate (R01954, EC 6.3.4.5). Catalysed by argininosuccinate synthase: MALG_03568.
- N-(L-Arginino)succinate => Fumarate. N-(L-Arginino)succinate <=> Fumarate + L-Arginine (R01086, EC 4.3.2.1). Catalysed by argininosuccinate lyase: MALG_02765.

The pathway described above: Alanine, aspartate and glutamate metabolism - Marinovum algicola
KEGG pathway malg00250
Class: Metabolism > Amino acid metabolism
